Organism: Amycolatopsis rifamycinica. Proteins placed by automatic annotation (unreviewed entries).

Sub-pathway: alpha-ribazole from 5,6-dimethylbenzimidazole
Step 1 of 2: nicotinate-nucleotide--dimethylbenzimidazole phosphoribosyltransferase (EC 2.4.2.21). Genes: cobT (DV20_17805, A0A066U169), DV20_26735 (A0A066U4X4)
  5,6-dimethylbenzimidazole + nicotinate beta-D-ribonucleotide = alpha-ribazole 5'-phosphate + nicotinate + H(+) [RHEA:11196]

Pathway: alpha-ribazole biosynthesis (nucleoside biosynthesis) in Amycolatopsis rifamycinica.
